A KEGG organism pathway
Organism: Thermocrinis ruber (Prokaryotes > Bacteria > Aquificota > Thermocrinis)
Genes are placed on KEGG's reference pathway by orthology. The organism may not use every step.

## Reaction sequence 1
(1) L-Aspartate => Iminoaspartate. L-Aspartate + Oxygen <=> Iminoaspartate + Hydrogen peroxide (R00481, EC 1.4.3.16). Catalysed by L-aspartate oxidase: THERU_01665.
(2) Iminoaspartate => Quinolinate. Quinolinate + 2 H2O + Orthophosphate <=> Iminoaspartate + Glycerone phosphate (R04292, EC 2.5.1.72). Catalysed by quinolinate synthase: THERU_05795.
(3) Quinolinate => Nicotinate D-ribonucleotide. Nicotinate D-ribonucleotide + Diphosphate + CO2 <=> Quinolinate + 5-Phospho-alpha-D-ribose 1-diphosphate (R03348, EC 2.4.2.19). Catalysed by nicotinate-nucleotide pyrophosphorylase (carboxylating): THERU_00995.
(4) Nicotinate D-ribonucleotide <=> Deamino-NAD+. ATP + Nicotinate D-ribonucleotide <=> Diphosphate + Deamino-NAD+ (R03005, EC 2.7.7.18). Catalysed by nicotinate-nucleotide adenylyltransferase: THERU_07925.
(5) Deamino-NAD+ => NAD+. ATP + Deamino-NAD+ + L-Glutamine + H2O <=> AMP + Diphosphate + NAD+ + L-Glutamate (R00257, EC 6.3.5.1). Catalysed by NAD+ synthase (glutamine-hydrolysing): THERU_05415.

## Further reactions
* Nicotinate D-ribonucleotide <=> Nicotinate. Nicotinate D-ribonucleotide + Diphosphate + ADP + Orthophosphate <=> Nicotinate + 5-Phospho-alpha-D-ribose 1-diphosphate + ATP + H2O + H+ (R01724, EC 6.3.4.21). Catalysed by nicotinate phosphoribosyltransferase: THERU_03750.
* Nicotinate D-ribonucleotide => Nicotinate D-ribonucleoside. Nicotinate D-ribonucleotide + H2O <=> Nicotinate D-ribonucleoside + Orthophosphate (R03346, EC 3.1.3.5). Catalysed by 5'/3'-nucleotidase: surE (THERU_03270).
* Deamino-NAD+ => Nicotinate D-ribonucleotide. Deamino-NAD+ + H2O <=> AMP + Nicotinate D-ribonucleotide (R03004, EC 3.6.1.9). Catalysed by nucleoside triphosphate diphosphatase: mazG (THERU_06920).
* Nicotinamide => Nicotinate. Nicotinamide + H2O <=> Nicotinate + Ammonia (R01268, EC 3.5.1.19). Catalysed by nicotinamidase/pyrazinamidase: THERU_02280.
* NAD+ => Nicotinamide D-ribonucleotide. NAD+ + H2O <=> AMP + Nicotinamide D-ribonucleotide (R00103, EC 3.6.1.9). Catalysed by nucleoside triphosphate diphosphatase: mazG.
* Nicotinamide D-ribonucleotide <=> NAD+. ATP + Nicotinamide D-ribonucleotide <=> Diphosphate + NAD+ (R00137, EC 2.7.7.18). Catalysed by nicotinate-nucleotide adenylyltransferase: THERU_07925.
* NAD+ => NADP+. ATP + NAD+ <=> ADP + NADP+ (R00104, EC 2.7.1.23). Catalysed by NAD+ kinase: THERU_01015.
* NAD+ => Nicotinamide. NAD+ + Histone N6-acetyl-L-lysine + H2O <=> Nicotinamide + Histone-L-lysine + O-Acetyl-ADP-ribose + H+ (R10633, EC 2.3.1.286). Catalysed by NAD-dependent protein deacetylase/lipoamidase: THERU_04605.
* NAD+ => Nicotinamide. NAD+ + Protein N6-acetyl-L-lysine + H2O <=> Nicotinamide + Protein lysine + O-Acetyl-ADP-ribose + H+ (R10634, EC 2.3.1.286). Catalysed by NAD-dependent protein deacetylase/lipoamidase: THERU_04605.
* Nicotinamide D-ribonucleotide => Nicotinate D-ribonucleotide. Nicotinamide D-ribonucleotide + H2O <=> Nicotinate D-ribonucleotide + Ammonia (R02322, EC 3.5.1.42). Catalysed by nicotinamide-nucleotide amidase: THERU_02645.
* Nicotinamide D-ribonucleotide => Nicotinamide-beta-riboside. Nicotinamide D-ribonucleotide + H2O <=> Nicotinamide-beta-riboside + Orthophosphate (R02323, EC 3.1.3.5). Catalysed by 5'/3'-nucleotidase: surE.

Name of this pathway: Nicotinate and nicotinamide metabolism - Thermocrinis ruber
KEGG pathway trd00760
Class: Metabolism > Metabolism of cofactors and vitamins

## Modules complete in this genome
* NAD biosynthesis, aspartate => quinolinate => NAD (M00115)
